Organism: Streptomyces caeruleatus. Proteins placed by automatic annotation (unreviewed entries).

Member: N-acylneuraminate cytidylyltransferase (EC 2.7.7.43). Genes: AQJ67_27200 (A0A101TTY0)
  an N-acylneuraminate + CTP = a CMP-N-acyl-beta-neuraminate + diphosphate [RHEA:11344]

Pathway: N-acetylneuraminate metabolism (amino-sugar metabolism) in Streptomyces caeruleatus.
